Polypeptide chain elongation in Simiduia aestuariiviva

Class: Protein biosynthesis. Proteins placed by automatic annotation (unreviewed entries).

Other members. Genes: efp (FHS30_000429, A0A839UIB4)
